Thiamine diphosphate biosynthesis in Callorhinchus milii

Class: Cofactor biosynthesis. Proteins placed by automatic annotation (unreviewed entries).

Sub-pathway: thiamine diphosphate from thiamine
Step 1 of 1. Genes: K4FSL4, V9LCI4, tpk1 (A0A4W3IF21)
  thiamine + UTP = thiamine diphosphate + UMP + H(+) [RHEA:79423]

Not placed at a step:
Other members. Genes: V9KYH7, V9LGI4, tpk1 (A0A4W3IIX4)
